MapMan bin: Cell cycle organisation > mitosis and meiosis > chromosome segregation > kinetochore proteins > NDC80 outer kinetochore complex > component NUF2
Species: Quercus lobata
Database: MapMan bin assignment (PLAZA 5.0)
Identifier: 13.3.2.3.2.2
Parent bin: Cell cycle organisation > mitosis and meiosis > chromosome segregation > kinetochore proteins > NDC80 outer kinetochore complex

Genes assigned to this bin (1):
- LOC115977473 (kinetochore protein)
